Glycogen metabolism in Passerina amoena

Class: Glycan biosynthesis. Proteins placed by automatic annotation (unreviewed entries).

Other members. Genes: Phka2 (PASAMO_R00158, A0A852CW89), Phkb (PASAMO_R06660, A0A852D2K1)
